Protein ubiquitination in Botrytis hyacinthi

Class: Protein modification. Proteins placed by automatic annotation (unreviewed entries).

Other members. Genes: BHYA_0249g00160 (A0A4Z1G8W0), BHYA_0222g00140 (A0A4Z1GA87), BHYA_0208g00130 (A0A4Z1GB80), BHYA_0222g00180 (A0A4Z1GCX7), BHYA_0222g00190 (A0A4Z1GFF1), BHYA_0200g00170 (A0A4Z1GG16), BHYA_0123g00320 (A0A4Z1GHV9), BHYA_0101g00030 (A0A4Z1GKN2), BHYA_0120g00110 (A0A4Z1GSP2), BHYA_0043g00220 (A0A4Z1GT34), BHYA_0043g00550 (A0A4Z1GT58), BHYA_0065g00240 (A0A4Z1GTD0), BHYA_0046g00220 (A0A4Z1GU06), BHYA_0037g00170 (A0A4Z1GVE7), BHYA_0075g00360 (A0A4Z1GYP6), BHYA_0073g00120 (A0A4Z1GYX0), BHYA_0022g00400 (A0A4Z1H2K7), BHYA_0021g00550 (A0A4Z1H8D9), BHYA_0005g00820 (A0A4Z1HCR3)
